Organism: Paracoccus tibetensis. Proteins placed by automatic annotation (unreviewed entries).

Sub-pathway: succinyl-CoA from propanoyl-CoA
Step 1 of 3: propionyl-CoA carboxylase (EC 6.4.1.3). Genes: SAMN05660710_02019 (A0A1G5H715)
  propanoyl-CoA + hydrogencarbonate + ATP = (S)-methylmalonyl-CoA + ADP + phosphate + H(+) [RHEA:23720]

Pathway: propanoyl-CoA degradation (metabolic intermediate metabolism) in Paracoccus tibetensis.
